Organism: Geomonas limicola. Proteins placed by automatic annotation (unreviewed entries).

Member: phosphatidylglycerol--prolipoprotein diacylglyceryl transferase (EC 2.5.1.145). Genes: lgt (GMLC_03630, A0A6V8N483)
  L-cysteinyl-[prolipoprotein] + a 1,2-diacyl-sn-glycero-3-phospho-(1'-sn-glycerol) = an S-1,2-diacyl-sn-glyceryl-L-cysteinyl-[prolipoprotein] + sn-glycerol 1-phosphate + H(+) [RHEA:56712]

Pathway: lipoprotein biosynthesis (diacylglyceryl transfer) (protein modification) in Geomonas limicola.
